Phenylalanine metabolism in unclassified Clostridiales 5 (metagenomic species pangenome msp_0303)
Subsystem of Gut microbiome atlas model msp_0303, a genome-scale metabolic model of unclassified Clostridiales 5 (metagenomic species pangenome msp_0303). It holds 11 reactions.
The model file names no subsystems; reactions are grouped by the subsystem or pathway that their identifiers have in BiGG, VMH, KEGG or MetaCyc, so a group may be only a fragment of its pathway.

1. L-Phenylalanine:2-oxoglutarate aminotransferase, EC 2.6.1.1, 2.6.1.1, 2.6.1.9, 2.6.1.5, 2.6.1.57, 2.6.1.58, 2.6.1.9
   2-Oxoglutarate + L-Phenylalanine <=> L-Glutamate + Phenylpyruvate  (cytosol)

2. Phenylpyruvate:oxygen oxidoreductase (hydroxylating,decarboxylating), EC 1.13.11.27
   O2 + Phenylpyruvate => CO2 + 2-Hydroxyphenylacetate  (cytosol)

3. Succinyl-CoA:acetyl-CoA C-acyltransferase, EC 2.3.1.16, 2.3.1.174
   CoA + 3-Oxoadipyl-CoA => Acetyl-CoA + Succinyl-CoA  (cytosol)

4. N-Benzoylglycine amidohydrolase, EC 3.5.1.32
   H2O + Hippurate <=> Glycine + Benzoate  (cytosol)

5. S-Adenosyl-L-methionine:caffeoyl-CoA 3-O-methyltransferase, EC 2.1.1.104
   S-Adenosyl-L-methionine + Caffeoyl-CoA => S-Adenosyl-homocysteine + H+ + Feruloyl-CoA  (cytosol)

6. Phenylpropanoate:NAD+ delta2-oxidoreductase, EC 1.3.1.31
   NADH + H+ + (E)-Cinnamate => NAD + Phenylpropanoate  (cytosol)

7. Phenylglyoxylate:NAD+ oxidoreductase, EC 1.2.1.58
   NAD + CoA + Benzoylformate => NADH + CO2 + Benzoyl-CoA  (cytosol)

8. 2-phenylacetamide amidohydrolase, EC 3.5.1.4
   H2O + H+ + 2-Phenylacetamide <=> NH3 + PACT  (cytosol)

9. Phenylacetate:CoA ligase, EC 6.2.1.30
   ATP + CoA + PACT => PPi + AMP + Phenylacetyl-CoA  (cytosol)

10. (S)-3-hydroxyacyl-CoA:NAD+ oxidoreductase, EC 1.1.1.35
   NADH + H+ + 3-Oxoadipyl-CoA => NAD + (3S)-3-Hydroxyadipyl-CoA  (cytosol)

11. (3S)-3-hydroxyacyl-CoA hydro-lyase, EC 4.2.1.17
   H2O + 5-Carboxy-2-pentenoyl-CoA => (3S)-3-Hydroxyadipyl-CoA  (cytosol)